MapMan bin: Protein homeostasis > protein quality control > smallHsp holdase chaperone activities > class-C-VI protein
Species: Allium sativum
Database: MapMan bin assignment (PLAZA 5.0)
Identifier: 19.1.8.6
Parent bin: Protein homeostasis > protein quality control > smallHsp holdase chaperone activities

Genes assigned to this bin (1):
- Asa7G05384
